A KEGG organism pathway
Organism: Entamoeba invadens (Eukaryotes > Protists > Amoebozoa > Entamoeba)
Derived from the reference map by orthology, which does not show that the pathway is active here.

Reaction sequence 1
Step 1: alpha-D-Glucose => alpha-D-Glucose 6-phosphate. ATP + alpha-D-Glucose <=> ADP + alpha-D-Glucose 6-phosphate (R01786, EC 2.7.1.1). Catalysed by hexokinase: EIN_020650, EIN_064730.
Step 2: alpha-D-Glucose 6-phosphate <=> D-Fructose 6-phosphate (R13199, EC 5.3.1.9). Catalysed by glucose-6-phosphate isomerase: EIN_469870.
Step 3: D-Fructose 6-phosphate => D-Fructose 1,6-bisphosphate. ATP + D-Fructose 6-phosphate <=> ADP + D-Fructose 1,6-bisphosphate (R00756, EC 2.7.1.11). Catalysed by 6-phosphofructokinase 1: EIN_053990, EIN_080900.
Step 4: D-Fructose 1,6-bisphosphate <=> Glycerone phosphate + D-Glyceraldehyde 3-phosphate (R01068, EC 4.1.2.13). Catalysed by fructose-bisphosphate aldolase, class II: EIN_154890.
Step 5: Glycerone phosphate <=> D-Glyceraldehyde 3-phosphate. D-Glyceraldehyde 3-phosphate <=> Glycerone phosphate (R01015, EC 5.3.1.1). Catalysed by triosephosphate isomerase (TIM): EIN_129190.
Step 6: D-Glyceraldehyde 3-phosphate <=> 3-Phospho-D-glyceroyl phosphate. D-Glyceraldehyde 3-phosphate + Orthophosphate + NAD+ <=> 3-Phospho-D-glyceroyl phosphate + NADH + H+ (R01061, EC 1.2.1.12). Catalysed by glyceraldehyde 3-phosphate dehydrogenase (phosphorylating): EIN_129370, EIN_284970, EIN_292300, EIN_355060, EIN_357690, EIN_360370.
Step 7: 3-Phospho-D-glyceroyl phosphate <=> 3-Phospho-D-glycerate. ATP + 3-Phospho-D-glycerate <=> ADP + 3-Phospho-D-glyceroyl phosphate (R01512, EC 2.7.2.3). Catalysed by phosphoglycerate kinase: EIN_405740.
Step 8: 3-Phospho-D-glycerate <=> 2-Phospho-D-glycerate. 2-Phospho-D-glycerate <=> 3-Phospho-D-glycerate (R01518, EC 5.4.2.12). Catalysed by 2,3-bisphosphoglycerate-independent phosphoglycerate mutase: EIN_054480.
Step 9: 2-Phospho-D-glycerate <=> Phosphoenolpyruvate. 2-Phospho-D-glycerate <=> Phosphoenolpyruvate + H2O (R00658, EC 4.2.1.11). Catalysed by enolase 1/2/3: EIN_152840.
Step 10: Phosphoenolpyruvate => Pyruvate. ATP + Pyruvate <=> ADP + Phosphoenolpyruvate (R00200, EC 2.7.1.40). Catalysed by pyruvate kinase: EIN_390300.

Further reactions
  alpha-D-Glucose <=> beta-D-Glucose (R01602, EC 5.1.3.3). Catalysed by aldose 1-epimerase: EIN_313270.
  beta-D-Glucose => beta-D-Glucose 6-phosphate. ATP + beta-D-Glucose <=> ADP + beta-D-Glucose 6-phosphate (R01600, EC 2.7.1.1). Catalysed by hexokinase: EIN_020650, EIN_064730.
  alpha-D-Glucose 6-phosphate <=> beta-D-Glucose 6-phosphate (R02739, EC 5.3.1.9). Catalysed by glucose-6-phosphate isomerase: EIN_469870.
  alpha-D-Glucose 6-phosphate <=> beta-D-Fructose 6-phosphate (R02740, EC 5.3.1.9). Catalysed by glucose-6-phosphate isomerase: EIN_469870.
  D-Fructose 6-phosphate <=> D-Fructose 1,6-bisphosphate. Diphosphate + D-Fructose 6-phosphate <=> Orthophosphate + D-Fructose 1,6-bisphosphate (R00764, EC 2.7.1.90). Catalysed by diphosphate-dependent phosphofructokinase: EIN_344630.
  2,3-Bisphospho-D-glycerate => 2-Phospho-D-glycerate. 2,3-Bisphospho-D-glycerate + H2O <=> 2-Phospho-D-glycerate + Orthophosphate (R09532, EC 3.1.3.80). Catalysed by multiple inositol-polyphosphate phosphatase / 2,3-bisphosphoglycerate 3-phosphatase: EIN_095610.
  Pyruvate <=> Phosphoenolpyruvate. ATP + Pyruvate + Orthophosphate <=> AMP + Phosphoenolpyruvate + Diphosphate (R00206, EC 2.7.9.1). Catalysed by pyruvate, orthophosphate dikinase: EIN_153430.
  Acetaldehyde <=> Acetate. Acetaldehyde + NAD+ + H2O <=> Acetate + NADH + H+ (R00710, EC 1.2.1.3). Catalysed by aldehyde dehydrogenase (NAD+): EIN_024050.
  Ethanol <=> Acetaldehyde. Ethanol + NAD+ <=> Acetaldehyde + NADH + H+ (R00754, EC 1.1.1.1). Catalysed by acetaldehyde dehydrogenase / alcohol dehydrogenase: EIN_084190, EIN_181600, EIN_497720, EIN_498390.
  D-Glucose 1-phosphate <=> alpha-D-Glucose 6-phosphate (R00959, EC 5.4.2.2). Catalysed by phosphoglucomutase: EIN_078960, EIN_410050.

The pathway described above: Glycolysis / Gluconeogenesis - Entamoeba invadens
KEGG pathway eiv00010
Class: Metabolism > Carbohydrate metabolism

Glycolysis is the process of converting glucose into pyruvate and generating small amounts of ATP (energy) and NADH (reducing power). It is a central pathway that produces important precursor metabolites: six-carbon compounds of glucose-6P and fructose-6P and three-carbon compounds of glycerone-P, glyceraldehyde-3P, glycerate-3P, phosphoenolpyruvate, and pyruvate. Acetyl-CoA, another important precursor metabolite, is produced by oxidative decarboxylation of pyruvate. When the enzyme genes of this pathway are examined in completely sequenced genomes, the reaction steps of three-carbon compounds from glycerone-P to pyruvate form a conserved core module, which is found in almost all organisms and which sometimes contains operon structures in bacterial genomes. Gluconeogenesis is a synthesis pathway of glucose from noncarbohydrate precursors. It is essentially a reversal of glycolysis with minor variations of alternative paths.

Modules complete in this genome
  Glycolysis, core module involving three-carbon compounds (M00002)
  Glycolysis (Embden-Meyerhof pathway), glucose => pyruvate (M00001)
